Gut microbiome atlas model msp_0899: Riboflavin metabolism
Organism: unclassified Clostridiales 4 (metagenomic species pangenome msp_0899)
6 reactions.
The model file names no subsystems; reactions are grouped by the subsystem or pathway that their identifiers have in BiGG, VMH, KEGG or MetaCyc, so a group may be only a fragment of its pathway.

reaction | equation | compartment | EC | gene rule | PMID
6,7-Dimethyl-8-(1-D-ribityl)lumazine:6,7-dimethyl-8-(1-D-ribityl) | 2 6-7-Dimethyl-8--1-D-ribityllumazine => Riboflavin + 4--1-D-Ribitylamino-5-aminouracil | cytosol | 2.5.1.9 | - | -
ATP:riboflavin 5'-phosphotransferase | ATP + Riboflavin => ADP + FMN | cytosol | 2.7.1.26 | - | -
ATP:FMN adenylyltransferase | ATP + FMN => PPi + FAD | cytosol | 2.7.7.2 | - | -
GTP 7,8-8,9-dihydrolase (pyrophosphate-forming) | 3 H2O + GTP => PPi + Formate + H+ + 2,5-Diamino-6-(5'-phosphoribosylamino)-4-pyrimidineone | cytosol | 3.5.4.25 | - | -
pyrimidine phosphatase | H2O + 5-Amino-6--5-phosphoribitylaminouracil => Phosphate + H+ + 4--1-D-Ribitylamino-5-aminouracil | cytosol | 3.1.3.- | - | -
3,4-Dihydroxy-2-butanone 4-phosphate synthase | D-Ribulose5-phosphate => Formate + H+ + 3-4-dihydroxy-2-butanone4-phosphate | cytosol | 4.1.99.12 | - | -